Organism: Dissulfuribacter thermophilus. Proteins placed by automatic annotation (unreviewed entries).

Other members. Genes: DBT_0088 (A0A1B9F917)

Pathway: galactose metabolism (carbohydrate metabolism) in Dissulfuribacter thermophilus.
